# Protein homeostasis > proteolysis > serine-type peptidase activities > mitochondrion Clp-type protease complex > chaperone component ClpX

Organism: Chenopodium quinoa
Source: MapMan bin assignment (PLAZA 5.0)

Genes assigned to this bin (6):
- AUR62013399
- AUR62019403
- AUR62038550
- LOC110688175 (CLP protease regulatory subunit CLPX2, mitochondrial-like)
- LOC110706895 (CLP protease regulatory subunit CLPX2, mitochondrial-like)
- LOC110728634 (CLP protease regulatory subunit CLPX1, mitochondrial-like)

Identifier: 19.4.2.8.2
Parent bin: Protein homeostasis > proteolysis > serine-type peptidase activities > mitochondrion Clp-type protease complex
